Clusters of the STRING functional association network
Organism: Varibaculum timonense
Each line gives the genes, then the name.

GCA_900169515_00864; GCA_900169515_01121; GCA_900169515_02069; GCA_900169515_02656; GCA_900169515_02662 -> Tetratricopeptide repeats, and alanyl-tRNA aminoacylation
GCA_900169515_01479; GCA_900169515_01480; GCA_900169515_01481; GCA_900169515_01482; GCA_900169515_01483; GCA_900169515_01484; GCA_900169515_01486; GCA_900169515_01487; GCA_900169515_01488; GCA_900169515_01489; GCA_900169515_01490; GCA_900169515_01888 -> Mixed, incl. Amino acid salvage, and Pentose metabolic process
GCA_900169515_01479; GCA_900169515_01480; GCA_900169515_01481; GCA_900169515_01482; GCA_900169515_01483; GCA_900169515_01484 -> Mixed, incl. Aldose 1-epimerase, and DeoR-like helix-turn-helix domain
GCA_900169515_01486; GCA_900169515_01487; GCA_900169515_01488; GCA_900169515_01489; GCA_900169515_01490; GCA_900169515_01888 -> Amino acid salvage, and Iron-containing alcohol dehydrogenase
GCA_900169515_00694; GCA_900169515_00697; GCA_900169515_00713; GCA_900169515_00735; GCA_900169515_01149 -> Large ribosomal subunit rRNA binding, and Structural constituent of ribosome
GCA_900169515_01034; GCA_900169515_01035; GCA_900169515_01036; GCA_900169515_01037; GCA_900169515_01038; GCA_900169515_01039; GCA_900169515_01040; GCA_900169515_01041; GCA_900169515_01042; GCA_900169515_01043; GCA_900169515_01044 -> Mixed, incl. N-acetylglucosamine metabolic process, and Antibiotic biosynthetic process
GCA_900169515_01037; GCA_900169515_01038; GCA_900169515_01039; GCA_900169515_01040; GCA_900169515_01041; GCA_900169515_01042 -> Mixed, incl. N-acetylglucosamine metabolic process, and Adenylate cyclase activity
GCA_900169515_01070; GCA_900169515_01193; GCA_900169515_01336; GCA_900169515_01362; GCA_900169515_01363; GCA_900169515_01364; GCA_900169515_01491; GCA_900169515_01510; GCA_900169515_01511; GCA_900169515_01512; GCA_900169515_01513; GCA_900169515_01514; GCA_900169515_01515; GCA_900169515_01516; GCA_900169515_01517; GCA_900169515_01569; GCA_900169515_01570; GCA_900169515_01571; GCA_900169515_01572 -> Mixed, incl. Alditol metabolic process, and Lysine degradation
GCA_900169515_01193; GCA_900169515_01336; GCA_900169515_01510; GCA_900169515_01511; GCA_900169515_01512; GCA_900169515_01513; GCA_900169515_01514; GCA_900169515_01515; GCA_900169515_01516; GCA_900169515_01517 -> Mixed, incl. Lysine degradation, and Glycerol metabolism
GCA_900169515_01193; GCA_900169515_01512; GCA_900169515_01513; GCA_900169515_01514; GCA_900169515_01515 -> Lysine degradation, and Glycerol metabolism
GCA_900169515_01070; GCA_900169515_01362; GCA_900169515_01363; GCA_900169515_01364; GCA_900169515_01491 -> Glycerone kinase activity, and Alditol catabolic process
GCA_900169515_01278; GCA_900169515_01280; GCA_900169515_01281; GCA_900169515_01283; GCA_900169515_01285; GCA_900169515_01286; GCA_900169515_02135; GCA_900169515_02474; GCA_900169515_02475; GCA_900169515_02476; GCA_900169515_02477 -> Mixed, incl. Cyclic-di-AMP receptor, and Phosphonate and phosphinate metabolism
GCA_900169515_01278; GCA_900169515_01280; GCA_900169515_01281; GCA_900169515_01283; GCA_900169515_02477 -> Cyclic-di-AMP receptor, and K homology RNA-binding domain
GCA_900169515_00304; GCA_900169515_00305; GCA_900169515_00306; GCA_900169515_00307; GCA_900169515_00398; GCA_900169515_00821; GCA_900169515_00822; GCA_900169515_00855; GCA_900169515_00879; GCA_900169515_00880; GCA_900169515_00881; GCA_900169515_00882; GCA_900169515_00883; GCA_900169515_00884; GCA_900169515_00885; GCA_900169515_00889; GCA_900169515_00890; GCA_900169515_00891; GCA_900169515_01392; GCA_900169515_01897; GCA_900169515_01898; GCA_900169515_01906; GCA_900169515_02297; GCA_900169515_02298; GCA_900169515_02300; GCA_900169515_02301; GCA_900169515_02302; GCA_900169515_02493; GCA_900169515_02537 -> Mixed, incl. Uncharacterised protein, DegV family COG1307, and Base excision repair
GCA_900169515_00304; GCA_900169515_00305; GCA_900169515_00306; GCA_900169515_00307; GCA_900169515_00398; GCA_900169515_00879; GCA_900169515_00880; GCA_900169515_00881; GCA_900169515_00882; GCA_900169515_00883; GCA_900169515_00884; GCA_900169515_00885; GCA_900169515_00889; GCA_900169515_00890; GCA_900169515_00891 -> Mixed, incl. Base excision repair, and PP-loop family
GCA_900169515_00306; GCA_900169515_00398; GCA_900169515_00880; GCA_900169515_00881; GCA_900169515_00882; GCA_900169515_00883; GCA_900169515_00884; GCA_900169515_00885 -> Base excision repair, and VanW like protein
GCA_900169515_00821; GCA_900169515_00822; GCA_900169515_00855; GCA_900169515_01392; GCA_900169515_01897; GCA_900169515_01898; GCA_900169515_01906; GCA_900169515_02297; GCA_900169515_02298; GCA_900169515_02300; GCA_900169515_02301; GCA_900169515_02302; GCA_900169515_02493; GCA_900169515_02537 -> Uncharacterised protein, DegV family COG1307, and Adenylyltransferase activity
GCA_900169515_00691; GCA_900169515_00730; GCA_900169515_01610; GCA_900169515_02296; GCA_900169515_02307 -> Structural constituent of ribosome
GCA_900169515_00821; GCA_900169515_00855; GCA_900169515_01392; GCA_900169515_02297; GCA_900169515_02298 -> Uncharacterised protein, DegV family COG1307, and Asp23 family, cell envelope-related function
GCA_900169515_00822; GCA_900169515_02300; GCA_900169515_02301; GCA_900169515_02302; GCA_900169515_02493 -> Adenylyltransferase activity, and Methyltransferase small domain
GCA_900169515_00339; GCA_900169515_00340; GCA_900169515_00341; GCA_900169515_00342; GCA_900169515_00343; GCA_900169515_00344; GCA_900169515_01103; GCA_900169515_01104; GCA_900169515_01105; GCA_900169515_01109; GCA_900169515_01111; GCA_900169515_01113; GCA_900169515_01114; GCA_900169515_01117 -> Mixed, incl. Potassium ion transport, and OsmC-like protein
GCA_900169515_01109; GCA_900169515_01111; GCA_900169515_01113; GCA_900169515_01114; GCA_900169515_01117 -> Mixed, incl. Site of DNA damage, and Peptidase family U32
GCA_900169515_00339; GCA_900169515_00340; GCA_900169515_00341; GCA_900169515_00342; GCA_900169515_00343; GCA_900169515_00344 -> Mixed, incl. Potassium ion transport, and OsmC-like protein
GCA_900169515_02141; GCA_900169515_02143; GCA_900169515_02144; GCA_900169515_02145; GCA_900169515_02146; GCA_900169515_02147; GCA_900169515_02148; GCA_900169515_02155 -> Mixed, incl. Regulation of sporulation, and Regulation of RNA stability
GCA_900169515_00072; GCA_900169515_00266; GCA_900169515_00301; GCA_900169515_00302; GCA_900169515_00314; GCA_900169515_00326; GCA_900169515_00329; GCA_900169515_00330; GCA_900169515_00331; GCA_900169515_00332; GCA_900169515_00333; GCA_900169515_00619; GCA_900169515_00787; GCA_900169515_00847; GCA_900169515_00892; GCA_900169515_00893; GCA_900169515_00988; GCA_900169515_00989; GCA_900169515_01065; GCA_900169515_01069; GCA_900169515_01151; GCA_900169515_01393; GCA_900169515_01825; GCA_900169515_01826; GCA_900169515_01827; GCA_900169515_01828; GCA_900169515_01829; GCA_900169515_01830; GCA_900169515_01831; GCA_900169515_01893; GCA_900169515_01944; GCA_900169515_01945; GCA_900169515_02028; GCA_900169515_02214; GCA_900169515_02215; GCA_900169515_02562; GCA_900169515_02563 -> Mixed, incl. Cellular detoxification, and Oxidoreductase activity, acting on a sulfur group of donors
GCA_900169515_00072; GCA_900169515_00266; GCA_900169515_00301; GCA_900169515_00302; GCA_900169515_00314; GCA_900169515_00326; GCA_900169515_00329; GCA_900169515_00330; GCA_900169515_00331; GCA_900169515_00332; GCA_900169515_00333; GCA_900169515_00619; GCA_900169515_00787; GCA_900169515_00847; GCA_900169515_00892; GCA_900169515_00893; GCA_900169515_00988; GCA_900169515_00989; GCA_900169515_01065; GCA_900169515_01069; GCA_900169515_01151; GCA_900169515_01393; GCA_900169515_01893; GCA_900169515_01944; GCA_900169515_01945; GCA_900169515_02028; GCA_900169515_02214; GCA_900169515_02215; GCA_900169515_02562; GCA_900169515_02563 -> Mixed, incl. Cellular detoxification, and Oxidoreductase activity, acting on a sulfur group of donors
GCA_900169515_00072; GCA_900169515_00266; GCA_900169515_00301; GCA_900169515_00302; GCA_900169515_00314; GCA_900169515_00892; GCA_900169515_00893; GCA_900169515_00988; GCA_900169515_00989; GCA_900169515_01065; GCA_900169515_01069; GCA_900169515_01393; GCA_900169515_01893; GCA_900169515_02028; GCA_900169515_02214; GCA_900169515_02215; GCA_900169515_02562 -> Peroxiredoxin activity, and Oxidoreductase activity, acting on a sulfur group of donors
GCA_900169515_00266; GCA_900169515_00892; GCA_900169515_00893; GCA_900169515_00988; GCA_900169515_00989; GCA_900169515_01065; GCA_900169515_01393; GCA_900169515_01893; GCA_900169515_02028; GCA_900169515_02214; GCA_900169515_02215; GCA_900169515_02562 -> Peroxidase, and Pyridine nucleotide-disulphide oxidoreductase
GCA_900169515_00892; GCA_900169515_00893; GCA_900169515_01065; GCA_900169515_01393; GCA_900169515_02214; GCA_900169515_02215 -> Pyridine nucleotide-disulphide oxidoreductase, and Peroxidase
GCA_900169515_00072; GCA_900169515_00301; GCA_900169515_00302; GCA_900169515_00314; GCA_900169515_01069 -> Oxidoreductase activity, acting on a sulfur group of donors, disulfide as acceptor, and Thioredoxin
GCA_900169515_00326; GCA_900169515_00329; GCA_900169515_00330; GCA_900169515_00331; GCA_900169515_00332; GCA_900169515_00333; GCA_900169515_00619; GCA_900169515_00787; GCA_900169515_00847; GCA_900169515_01151; GCA_900169515_02563 -> Mixed, incl. Nickel cation binding, and Response to reactive oxygen species
GCA_900169515_00333; GCA_900169515_00619; GCA_900169515_00787; GCA_900169515_00847; GCA_900169515_01151; GCA_900169515_02563 -> Mixed, incl. Response to reactive oxygen species, and Flavodoxin
GCA_900169515_00326; GCA_900169515_00329; GCA_900169515_00330; GCA_900169515_00331; GCA_900169515_00332 -> Nickel cation binding, and Domain of unknown function (DUF1858)
GCA_900169515_01827; GCA_900169515_01828; GCA_900169515_01829; GCA_900169515_01830; GCA_900169515_01831 -> Mixed, incl. Response to host, and Predicted permease
GCA_900169515_00425; GCA_900169515_00426; GCA_900169515_00427; GCA_900169515_00428; GCA_900169515_00429; GCA_900169515_00434; GCA_900169515_00435; GCA_900169515_00436; GCA_900169515_00437; GCA_900169515_00533; GCA_900169515_00863; GCA_900169515_01169; GCA_900169515_01170; GCA_900169515_01171; GCA_900169515_01172; GCA_900169515_01173; GCA_900169515_01174; GCA_900169515_01175; GCA_900169515_01176; GCA_900169515_01177; GCA_900169515_02068; GCA_900169515_02615 -> Mixed, incl. Heavy-metal-associated domain, and Hemerythrin HHE cation binding domain
GCA_900169515_00425; GCA_900169515_00426; GCA_900169515_00427; GCA_900169515_00428; GCA_900169515_00429; GCA_900169515_00863; GCA_900169515_01169; GCA_900169515_01170; GCA_900169515_01171; GCA_900169515_01172; GCA_900169515_01173; GCA_900169515_01174; GCA_900169515_01175; GCA_900169515_01176; GCA_900169515_01177; GCA_900169515_02068 -> Mixed, incl. Heavy-metal-associated domain, and Flavodoxin
GCA_900169515_00425; GCA_900169515_00426; GCA_900169515_00427; GCA_900169515_00428; GCA_900169515_00429; GCA_900169515_00863; GCA_900169515_01175; GCA_900169515_01176; GCA_900169515_01177; GCA_900169515_02068 -> Mixed, incl. Heavy-metal-associated domain, and Flavodoxin
GCA_900169515_00425; GCA_900169515_00426; GCA_900169515_00427; GCA_900169515_00428; GCA_900169515_00429 -> Mixed, incl. Flavodoxin, and Haloacid dehalogenase-like hydrolase
GCA_900169515_00863; GCA_900169515_01175; GCA_900169515_01176; GCA_900169515_01177; GCA_900169515_02068 -> Heavy-metal-associated domain, and Metal-sensitive transcriptional repressor
GCA_900169515_01169; GCA_900169515_01170; GCA_900169515_01171; GCA_900169515_01172; GCA_900169515_01173; GCA_900169515_01174 -> Mixed, incl. Iron transport, and Iron ion transmembrane transport
